Carbohydrate-active enzymes of one genome, by CAZy family (locus or protein name [GenBank protein]).
Glycoside Hydrolases (GH) in 102 proteins; GlycosylTransferases (GT) in 52 proteins; Polysaccharide Lyases (PL) in 5 proteins; Carbohydrate Esterases (CE) in 8 proteins; Carbohydrate-Binding Modules (CBM) in 17 proteins

GH1
  ACS048_14550 [XZF56743.1]
GH2
  ACS048_04580 (GalA) [XZF58908.1]
  ACS048_12140 (GalB) [XZF56326.1]
  ACS048_17825 [XZF57310.1]
  ACS048_16655 [XZF57112.1]
GH3
  ACS048_13920 [XZF56636.1]
  ACS048_17820 [XZF57309.1]
  ACS048_12230 [XZF56341.1]
  ACS048_02075 [XZF58461.1]
  ACS048_04450 (NagZ) [XZF58882.1]
  ACS048_03870 [XZF60150.1]
GH4
  ACS048_17795 [XZF57305.1]
GH5
  ACS048_11355 [XZF60092.1]
  ACS048_11345 [XZF60091.1]
  ACS048_11335 [XZF60090.1]
  ACS048_09690 [XZF59793.1]
  ACS048_02055 [XZF58458.1]
GH5+CBM2
  ACS048_08090 [XZF59516.1]
GH8
  ACS048_15680 (BcsZ) [XZF56943.1]
GH9
  ACS048_20610 [XZF57799.1]
GH10
  ACS048_12145 [XZF56327.1]
  ACS048_12120 [XZF56324.1]
GH13
  ACS048_10680 [XZF59977.1]
  ACS048_20180 [XZF57732.1]
  ACS048_15785 [XZF56960.1]
  ACS048_09260 (TreY) [XZF59719.1]
  ACS048_07170 [XZF59352.1]
  ACS048_20210 [XZF60347.1]
  ACS048_10675 (TreS) [XZF59976.1]
GH15
  ACS048_05245 [XZF59025.1]
  ACS048_13000 [XZF56476.1]
  ACS048_17160 [XZF57195.1]
GH16
  ACS048_04700 [XZF58929.1]
GH18
  ACS048_17835 [XZF57312.1]
GH19
  ACS048_09065 [XZF59685.1]
  ACS048_20150 [XZF57728.1]
  ACS048_19935 [XZF57691.1]
GH20
  ACS048_17830 [XZF57311.1]
GH23
  ACS048_20945 [XZF57861.1]
  ACS048_15460 [XZF56901.1]
GH23+CBM50
  ACS048_05710 [XZF59106.1]
  ACS048_19545 [XZF57620.1]
GH24
  ACS048_05820 [XZF59121.1]
GH28
  ACS048_21385 [XZF57934.1]
  ACS048_07860 [XZF59473.1]
GH29
  ACS048_17840 [XZF57313.1]
GH29+CBMnc+CBMnc
  ACS048_04590 [XZF60155.1]
GH30
  ACS048_05250 [XZF60166.1]
GH31
  ACS048_02175 [XZF58479.1]
GH33
  ACS048_17760 [XZF57298.1]
GH35
  ACS048_02180 (GalD) [XZF58480.1]
  ACS048_17810 [XZF57308.1]
  ACS048_17780 [XZF57302.1]
  ACS048_20500 [XZF60355.1]
GH37
  ACS048_08135 (TreA) [XZF59522.1]
GH39
  ACS048_13130 [XZF56498.1]
GH43
  ACS048_20540 [XZF57787.1]
  ACS048_12100 [XZF56321.1]
GH43+CBM91
  ACS048_04750 [XZF60159.1]
  ACS048_12480 [XZF56384.1]
  ACS048_12235 [XZF60246.1]
  ACS048_10625 [XZF59966.1]
GH51
  ACS048_04690 [XZF58927.1]
GH53
  ACS048_04575 [XZF58907.1]
  ACS048_08290 [XZF59546.1]
GH67
  ACS048_12250 [XZF60247.1]
GH73
  ACS048_01090 (FlgJ) [XZF58287.1]
GH74
  ACS048_02190 [XZF58482.1]
GH77
  ACS048_09265 [XZF59720.1]
GH84
  ACS048_13635 [XZF56589.1]
GH89
  ACS048_07625 [XZF59431.1]
GH92
  ACS048_11585 [XZF56238.1]
  ACS048_17785 [XZF57303.1]
  ACS048_05235 [XZF59023.1]
GH95
  ACS048_02170 [XZF58478.1]
  ACS048_08965 [XZF59668.1]
GH97
  ACS048_16650 [XZF57111.1]
  ACS048_20195 [XZF57733.1]
GH98+CBM35
  ACS048_07065 [XZF59334.1]
GH103
  ACS048_07855 (MltB) [XZF59472.1]
  ACS048_22985 [XZF60436.1]
  ACS048_17090 [XZF57184.1]
  ACS048_11900 [XZF56287.1]
GH108
  ACS048_02995 [XZF58624.1]
GH113
  ACS048_15650 [XZF56937.1]
GH115
  ACS048_12420 [XZF56374.1]
GH121
  ACS048_20535 [XZF57786.1]
GH125
  ACS048_17790 [XZF57304.1]
GH144
  ACS048_21690 [XZF57987.1]
GH146
  ACS048_20555 [XZF57789.1]
GH186
  ACS048_11960 [XZF56293.1]
GHnc
  ACS048_21990 [XZF58045.1]
  ACS048_09320 [XZF59730.1]
  ACS048_20110 [XZF60345.1]
  ACS048_22775 [XZF60476.1]
  ACS048_15085 [XZF60280.1]
GT1
  ACS048_13670 [XZF56594.1]
  ACS048_20360 [XZF57762.1]
GT2
  ACS048_15670 (BcsA) [XZF56941.1]
  ACS048_12970 [XZF56470.1]
  ACS048_15640 [XZF56936.1]
  ACS048_02575 [XZF58552.1]
  ACS048_17970 [XZF57335.1]
  ACS048_14285 [XZF56703.1]
  ACS048_20350 [XZF57760.1]
  ACS048_14695 [XZF56767.1]
  ACS048_01975 (PgaC) [XZF58444.1]
  ACS048_00330 [XZF58156.1]
  ACS048_15630 [XZF56934.1]
  ACS048_13730 [XZF56605.1]
  ACS048_08070 (MdoH) [XZF59512.1]
GT2+GT2
  ACS048_15265 [XZF56867.1]
  ACS048_01200 [XZF60120.1]
GT2+GTnc
  ACS048_17665 [XZF57281.1]
GT4
  ACS048_11265 [XZF60078.1]
  ACS048_14560 [XZF56744.1]
  ACS048_15900 [XZF56980.1]
  ACS048_11270 [XZF60079.1]
  ACS048_15270 [XZF60283.1]
  ACS048_02540 [XZF58545.1]
  ACS048_02535 [XZF58544.1]
  ACS048_20295 (GumH) [XZF57749.1]
  ACS048_05945 [XZF59140.1]
  ACS048_11240 [XZF60073.1]
GT5
  ACS048_09280 (GlgA) [XZF59723.1]
GT9
  ACS048_05670 [XZF59099.1]
GT19
  ACS048_04070 (LpxB) [XZF58810.1]
GT20
  ACS048_17155 (OtsA) [XZF57194.1]
GT25
  ACS048_10355 [XZF59914.1]
GT26
  ACS048_20320 [XZF57754.1]
  ACS048_11245 (fragment) [XZF60074.1]
GT28
  ACS048_07265 (MurG) [XZF59369.1]
GT30
  ACS048_15915 (WaaA) [XZF56983.1]
GT32
  ACS048_20635 [XZF57804.1]
GT41
  ACS048_06430 [XZF59221.1]
GT51
  ACS048_17965 (MtgA) [XZF57334.1]
  ACS048_16300 [XZF57051.1]
  ACS048_05395 (PbpC) [XZF59051.1]
  ACS048_17670 (MrcB) [XZF57282.1]
GT70
  ACS048_20310 [XZF57752.1]
GT94
  ACS048_20300 [XZF57750.1]
GT119
  ACS048_07270 (FtsW) [XZF59370.1]
  ACS048_07865 (RodA) [XZF59474.1]
GT121
  ACS048_15905 [XZF56981.1]
  ACS048_14280 [XZF56702.1]
GTnc
  ACS048_07510 [XZF59412.1]
  ACS048_15605 [XZF56929.1]
PL1
  ACS048_21390 (fragment) [XZF60364.1]
  ACS048_18285 [XZF57395.1]
  ACS048_15455 [XZF56900.1]
PL3
  ACS048_18610 [XZF57454.1]
PL4
  ACS048_15720 [XZF56950.1]
CE4
  ACS048_15745 [XZF56953.1]
  ACS048_09930 (PuuE) [XZF59835.1]
CE4+GH153
  ACS048_01970 (PgaB) [XZF58443.1]
CE9
  ACS048_07595 (NagA) [XZF59426.1]
CE11
  ACS048_07235 (LpxC) [XZF59363.1]
CE12
  ACS048_10600 [XZF59961.1]
CE20
  ACS048_12245 [XZF56343.1]
  ACS048_02185 [XZF58481.1]
CBM48+GH13
  ACS048_09250 (GlgX) [XZF59717.1]
  ACS048_10670 (GlgB) [XZF59975.1]
  ACS048_09275 [XZF59722.1]
  ACS048_09270 (TreZ) [XZF59721.1]
  ACS048_16945 (GlgX) [XZF57161.1]
CBM50
  ACS048_14040 [XZF56659.1]
  ACS048_02395 [XZF58517.1]
  ACS048_14255 [XZF56697.1]

The entry described above is Xanthomonas citri pv. citri zlm1908.